EMBL GEMs Corynebacterium lubricantis DSM 45231: Galactose metabolism
Organism: Corynebacterium lubricantis DSM 45231
3 reactions and 1 gene.
The model file names no subsystems; reactions are grouped by the subsystem or pathway that their identifiers have in BiGG, VMH, KEGG or MetaCyc, so a group may be only a fragment of its pathway.

- Alpha-D-Galactose 1-phosphate + H+ + UTP <-> Diphosphate + UDPgalactose in the cytosol. Galactose 1 phosphate uridylyltransferase (EC 2.7.7.64), encoded by WP_033377965.1.
- H2O + Tryptophanyl-beta-D-glucuronide -> D-Glucuronate + H+ + L-Tryptophan in the cytosol. Beta-glucuronidase (tryptophanyl), no gene assigned.
- L-Tryptophan + UDP-D-glucuronate <-> UDP + Tryptophanyl-beta-D-glucuronide in the cytosol. Glucuronosyltransferase (tryptophanyl), no gene assigned.